Phosphatidylglycerol biosynthesis in Decorospora gaudefroyi

Class: Phospholipid metabolism. Proteins placed by automatic annotation (unreviewed entries).

Sub-pathway: phosphatidylglycerol from CDP-diacylglycerol
Step 1 of 2: CDP-diacylglycerol--glycerol-3-phosphate 1-phosphatidyltransferase (EC 2.7.8.5). Genes: BDW02DRAFT_564375 (A0A6A5KS96)
  a CDP-1,2-diacyl-sn-glycerol + sn-glycerol 3-phosphate = a 1,2-diacyl-sn-glycero-3-phospho-(1'-sn-glycero-3'-phosphate) + CMP + H(+) [RHEA:12593]
